Organism: Sorghum bicolor
Source: MapMan bin assignment (PLAZA 5.0)

Genes assigned to this bin (1):
- LOC8085879 (rubisco accumulation factor 1, chloroplastic)

MapMan bin: Photosynthesis > calvin cycle > ribulose-1,5-bisphosphat carboxylase/oxygenase (RuBisCo) activity > RuBisCo assembly > assembly factor (RAF1)
Identifier: 1.2.1.2.5
Parent bin: Photosynthesis > calvin cycle > ribulose-1,5-bisphosphat carboxylase/oxygenase (RuBisCo) activity > RuBisCo assembly
